Phytohormone action > signalling peptides > CRP (cysteine-rich-peptide) category > EPF/EPFL-peptide activity > EPF/EPFL-precursor polypeptide
Secale cereale, MapMan bin assignment (PLAZA 5.0)

Identifier: 11.10.2.3.1
Parent bin: Phytohormone action > signalling peptides > CRP (cysteine-rich-peptide) category > EPF/EPFL-peptide activity

Genes assigned to this bin (17):
- GWHGASIY003889
- GWHGASIY008338
- GWHGASIY009141
- GWHGASIY009144
- GWHGASIY010258
- GWHGASIY013669
- GWHGASIY016423
- GWHGASIY017204
- GWHGASIY018031
- GWHGASIY018491
- GWHGASIY020078
- GWHGASIY020080
- GWHGASIY021250
- GWHGASIY024051
- GWHGASIY032981
- GWHGASIY037833
- GWHGASIY041195
